EMBL GEMs Nocardiopsis kunsanensis DSM 44524: Pentose phosphate pathway
Organism: Nocardiopsis kunsanensis DSM 44524
12 reactions and 17 genes.
The model file names no subsystems; reactions are grouped by the subsystem or pathway that their identifiers have in BiGG, VMH, KEGG or MetaCyc, so a group may be only a fragment of its pathway.

- D-Glucose 6-phosphate + NADP+ ⇌ 6-phospho-D-glucono-1,5-lactone + H+ + NADPH in the cytosol. Glucose 6-phosphate dehydrogenase (EC 1.1.1.49), encoded by WP_017576350.1 or WP_017577838.1 or WP_026116085.1.
- 6-phospho-D-glucono-1,5-lactone + H2O → 6-Phospho-D-gluconate + H+ in the cytosol. 6-phosphogluconolactonase (EC 3.1.1.31), encoded by WP_017577840.1 or WP_040699160.1.
- 6-Phospho-D-gluconate → 2-Dehydro-3-deoxy-D-gluconate 6-phosphate + H2O in the cytosol. 6-phosphogluconate dehydratase (EC 4.2.1.12), encoded by WP_017578145.1.
- 2-Dehydro-3-deoxy-D-gluconate 6-phosphate → Glyceraldehyde 3-phosphate + Pyruvate in the cytosol. 2-dehydro-3-deoxy-phosphogluconate aldolase (EC 4.1.2.55), encoded by WP_017576136.1 or WP_017578146.1.
- Glyceraldehyde 3-phosphate + Sedoheptulose 7-phosphate ⇌ D-Erythrose 4-phosphate + D-Fructose 6-phosphate in the cytosol. Transaldolase (EC 2.2.1.2), encoded by WP_017577837.1.
- D-Erythrose 4-phosphate + D-Xylulose 5-phosphate ⇌ D-Fructose 6-phosphate + Glyceraldehyde 3-phosphate in the cytosol. Transketolase (EC 2.2.1.1), encoded by WP_017577836.1 or (WP_017577879.1 and WP_017577880.1) or (WP_017577879.1 and WP_026115456.1).
- Alpha-D-Ribose 5-phosphate + D-Xylulose 5-phosphate ⇌ Glyceraldehyde 3-phosphate + Sedoheptulose 7-phosphate in the cytosol. Transketolase (EC 2.2.1.1), encoded by WP_017577836.1 or (WP_017577879.1 and WP_017577880.1) or (WP_017577879.1 and WP_026115456.1).
- 6-Phospho-D-gluconate + NADP+ → CO2 + NADPH + D-Ribulose 5-phosphate in the cytosol. Phosphogluconate dehydrogenase (EC 1.1.1.44), encoded by WP_017577888.1.
- D-Ribulose 5-phosphate ⇌ D-Xylulose 5-phosphate in the cytosol. Ribulose 5-phosphate 3-epimerase (EC 5.1.3.1), encoded by WP_017575414.1.
- Alpha-D-Ribose 5-phosphate ⇌ D-Ribulose 5-phosphate in the cytosol. Ribose-5-phosphate isomerase (EC 5.3.1.6), encoded by WP_017574793.1 or WP_017576867.1.
- D-Glucose 6-phosphate ⇌ Beta D glucose 6 phosphate in the cytosol. Glucose 6 phosphate isomerase (EC 5.3.1.9), no gene assigned.
- NADP+ + Beta D glucose 6 phosphate → 6-phospho-D-glucono-1,5-lactone + H+ + NADPH in the cytosol. Beta-D-Glucose-6-phosphate NADP+ 1-oxoreductase (EC 1.1.1.49), encoded by WP_017576350.1 or WP_026116085.1.